Pathway: Amino sugar and nucleotide sugar metabolism - Stenotrophomonas cyclobalanopsidis
KEGG pathway scyc00520
Organism: Stenotrophomonas cyclobalanopsidis (Prokaryotes > Bacteria > other Gammaproteobacteria > Stenotrophomonas)
The steps and any description are KEGG's general ones. This genome's genes are matched to them by orthology.
Only part of this genome's gene assignments is listed here.
Class: Metabolism > Glycan biosynthesis and metabolism

UDP-MurNAc biosynthesis, Fru-6P => UDP-MurNAc (module M00995, complete in this genome):
(1) D-Fructose 6-phosphate => D-Glucosamine 6-phosphate. Reaction R00768.
(2) D-Glucosamine 6-phosphate <=> alpha-D-Glucosamine 1-phosphate. alpha-D-Glucosamine 1-phosphate <=> D-Glucosamine 6-phosphate (R02060, EC 5.4.2.10). Catalysed by phosphoglucosamine mutase: glmM (AB1723_08835).
(3) alpha-D-Glucosamine 1-phosphate => N-Acetyl-alpha-D-glucosamine 1-phosphate. Acetyl-CoA + alpha-D-Glucosamine 1-phosphate <=> CoA + N-Acetyl-alpha-D-glucosamine 1-phosphate (R05332, EC 2.3.1.157). Catalysed by bifunctional UDP-N-acetylglucosamine pyrophosphorylase / glucosamine-1-phosphate N-acetyltransferase: glmU (AB1723_12325).
(4) N-Acetyl-alpha-D-glucosamine 1-phosphate => UDP-N-acetyl-alpha-D-glucosamine. UTP + N-Acetyl-alpha-D-glucosamine 1-phosphate <=> Diphosphate + UDP-N-acetyl-alpha-D-glucosamine (R00416, EC 2.7.7.23). Catalysed by bifunctional UDP-N-acetylglucosamine pyrophosphorylase / glucosamine-1-phosphate N-acetyltransferase: glmU.
(5) UDP-N-acetyl-alpha-D-glucosamine => UDP-N-acetyl-3-(1-carboxyvinyl)-D-glucosamine. Phosphoenolpyruvate + UDP-N-acetyl-alpha-D-glucosamine <=> UDP-N-acetyl-3-(1-carboxyvinyl)-D-glucosamine + Orthophosphate (R00660, EC 2.5.1.7). Catalysed by UDP-N-acetylglucosamine 1-carboxyvinyltransferase: murA (AB1723_01000).
(6) UDP-N-acetyl-3-(1-carboxyvinyl)-D-glucosamine => UDP-N-acetylmuramate. UDP-N-acetylmuramate + NAD+ <=> UDP-N-acetyl-3-(1-carboxyvinyl)-D-glucosamine + NADH + H+ (R03191, EC 1.3.1.98). Catalysed by UDP-N-acetylmuramate dehydrogenase: murB (AB1723_04580). Alternatively: UDP-N-acetylmuramate + NADP+ <=> UDP-N-acetyl-3-(1-carboxyvinyl)-D-glucosamine + NADPH + H+ (R03192, EC 1.3.1.98). Catalysed by UDP-N-acetylmuramate dehydrogenase: murB.

Further reactions:
* N-Acetylmuramic acid alpha-1-phosphate => UDP-N-acetylmuramate. N-Acetylmuramic acid alpha-1-phosphate + UTP <=> UDP-N-acetylmuramate + Diphosphate (R11025, EC 2.7.7.99). Catalysed by N-acetyl-alpha-D-muramate 1-phosphate uridylyltransferase: murU (AB1723_01050).
* D-Glucose 1-phosphate <=> UDP-glucose. UTP + D-Glucose 1-phosphate <=> Diphosphate + UDP-glucose (R00289, EC 2.7.7.9). Catalysed by UTP--glucose-1-phosphate uridylyltransferase: galU (AB1723_04360).
* Chitin => N-Acetyl-D-glucosamine. Chitin + H2O <=> N-Acetyl-D-glucosamine + Chitin (R01206, EC 3.2.1.14). Catalysed by chitinase: AB1723_18240.
* N-Acetyl-D-glucosamine 6-phosphate => D-Glucosamine 6-phosphate. N-Acetyl-D-glucosamine 6-phosphate + H2O <=> D-Glucosamine 6-phosphate + Acetate (R02059, EC 3.5.1.25). Catalysed by N-acetylglucosamine-6-phosphate deacetylase: nagA (AB1723_11855).
* Chitin => Chitobiose. Chitin + H2O <=> Chitobiose + Chitin (R02334, EC 3.2.1.14). Catalysed by chitinase: AB1723_18240.
* Chitobiose => N-Acetyl-D-glucosamine. Chitobiose + H2O <=> 2 N-Acetyl-D-glucosamine (R00022, EC 3.2.1.52). Catalysed by beta-N-acetylhexosaminidase: nagZ (AB1723_09615).
* alpha-D-Glucose 6-phosphate <=> beta-D-Fructose 6-phosphate (R02740, EC 5.3.1.9). Catalysed by glucose-6-phosphate isomerase: pgi (AB1723_03680).
* alpha-D-Glucose 6-phosphate <=> D-Fructose 6-phosphate (R13199, EC 5.3.1.9). Catalysed by glucose-6-phosphate isomerase: pgi.
* D-Glucose 1-phosphate => dTDP-glucose. dTTP + D-Glucose 1-phosphate <=> Diphosphate + dTDP-glucose (R02328, EC 2.7.7.24). Catalysed by glucose-1-phosphate thymidylyltransferase: rfbA (AB1723_18090).

Modules complete in this genome:
* UDP-Glc biosynthesis, Glc => UDP-Glc (M00549)
* UDP-GlcNAc biosynthesis, prokaryotes, Fru-6P => UDP-GlcNAc (M00909)
* UDP-MurNAc biosynthesis, Fru-6P => UDP-MurNAc (M00995)
* UDP-MurNAc biosynthesis, anhMurNAc => UDP-MurNAc (M00996)
